Protein homeostasis > ubiquitin-proteasome system > 26S proteasome > 20S core particle > assembly > PAC3-PAC4 assembly chaperone dimer > component PAC4
Manihot esculenta, MapMan bin assignment (MapMan store resource 540)

Identifier: 19.2.5.1.3.2.2
Parent bin: Protein homeostasis > ubiquitin-proteasome system > 26S proteasome > 20S core particle > assembly > PAC3-PAC4 assembly chaperone dimer

Genes assigned to this bin (1):
- LOC110610551 (proteasome assembly chaperone 4)
